Organism: Amborella trichopoda
Source: MapMan bin assignment (PLAZA 5.0)

Genes assigned to this bin (1):
- ATR0083G056

MapMan bin: Cell cycle organisation > cytokinesis > phragmoplast disassembly > Katanin ATP-dependent microtubule severing complex > catalytic component
Identifier: 13.4.4.2.1
Parent bin: Cell cycle organisation > cytokinesis > phragmoplast disassembly > Katanin ATP-dependent microtubule severing complex
